Pentose phosphate pathway in Actinomadura bangladeshensis

Class: Carbohydrate degradation. Proteins placed by automatic annotation (unreviewed entries).

Sub-pathway: D-glyceraldehyde 3-phosphate and beta-D-fructose 6-phosphate from D-ribose 5-phosphate and D-xylulose 5-phosphate (non-oxidative stage)
Step 2 of 3: transaldolase (EC 2.2.1.2). Genes: tal (E1284_04865, A0A4R4P9S3)
  D-sedoheptulose 7-phosphate + D-glyceraldehyde 3-phosphate = D-erythrose 4-phosphate + beta-D-fructose 6-phosphate [RHEA:17053]

Sub-pathway: D-ribulose 5-phosphate from D-glucose 6-phosphate (oxidative stage)
Step 1 of 3: glucose-6-phosphate dehydrogenase (NADP(+)) (EC 1.1.1.49); glucose-6-phosphate dehydrogenase [NAD(P)(+)] (EC 1.1.1.363). Genes: zwf (E1284_05240, A0A4R4P988), zwf (E1284_04850, A0A4R4PE29)
  D-glucose 6-phosphate + NADP(+) = 6-phospho-D-glucono-1,5-lactone + NADPH + H(+) [RHEA:15841]
Step 2 of 3: 6-phosphogluconolactonase (EC 3.1.1.31). Genes: pgl (E1284_04840, A0A4R4PD00)
  6-phospho-D-glucono-1,5-lactone + H2O = 6-phospho-D-gluconate + H(+) [RHEA:12556]
Step 3 of 3: phosphogluconate dehydrogenase (NADP(+)-dependent, decarboxylating) (EC 1.1.1.44). Genes: gndA (E1284_34195, A0A4R4NH97)
  6-phospho-D-gluconate + NADP(+) = D-ribulose 5-phosphate + CO2 + NADPH [RHEA:10116]
